ORUFI02G07250 targets (part 1 of 2)
Oryza rufipogon, PlantRegMap

Method: promoter scan with the factor's binding motif, no further support

Genes with the motif in their promoter (3306):
ORUFI06G00220, ORUFI01G13210, ORUFI05G12390, ORUFI10G16450, EPlORUG00000001416, ORUFI09G08070, ORUFI05G07450, ORUFI02G05290, ORUFI09G17490, ORUFI02G33440, ORUFI01G19350, ORUFI02G20710, ORUFI01G04160, ORUFI04G22260, ORUFI07G26680, ORUFI10G10460, ORUFI10G08620, ORUFI09G05510, ORUFI05G15870, ORUFI01G43050, ORUFI01G11140, ORUFI05G10790, ORUFI10G18850, ORUFI02G35510, ORUFI04G30510,
ORUFI03G22720, ORUFI06G13210, EPlORUG00000002440, ORUFI03G38090, ORUFI07G17790, ORUFI01G31960, ORUFI03G33280, ORUFI01G08810, ORUFI01G06240, ORUFI05G18230, ORUFI08G07480, ORUFI08G04450, ORUFI02G23590, ORUFI05G08620, ORUFI06G02090, ORUFI05G00580, ORUFI01G49140, ORUFI05G07640, EPlORUG00000000033, ORUFI09G21090, EPlORUG00000000545, ORUFI01G37060, ORUFI05G02300, ORUFI03G42470, ORUFI09G03020,
ORUFI07G23070, ORUFI02G14120, ORUFI08G24260, ORUFI03G38880, ORUFI04G29920, ORUFI01G42650, ORUFI02G07550, ORUFI02G06920, ORUFI03G23120, ORUFI04G15180, ORUFI12G17360, ORUFI05G17070, ORUFI04G15340, ORUFI06G24840, ORUFI05G12480, ORUFI02G07910, ORUFI01G49320, ORUFI06G20410, ORUFI05G03280, EPlORUG00000002954, ORUFI10G05120, ORUFI10G13170, ORUFI06G09620, ORUFI12G12880, ORUFI06G28630,
ORUFI01G07360, ORUFI01G27700, ORUFI09G12290, ORUFI07G07110, ORUFI08G01890, ORUFI12G05100, ORUFI06G08940, ORUFI11G06890, ORUFI09G01680, ORUFI02G16280, EPlORUG00000000042, ORUFI06G23080, ORUFI07G11950, ORUFI01G42420, EPlORUG00000002754, ORUFI02G06640, ORUFI01G46850, ORUFI10G05960, ORUFI05G16190, ORUFI12G00580, ORUFI02G33820, ORUFI03G39280, ORUFI04G13360, ORUFI07G07150, ORUFI03G08780,
ORUFI11G01010, ORUFI02G15200, ORUFI08G08220, ORUFI07G21840, ORUFI01G43210, ORUFI02G13790, ORUFI04G11930, ORUFI01G48040, ORUFI09G21430, ORUFI12G00030, ORUFI05G14450, ORUFI07G07010, ORUFI10G14490, ORUFI10G16320, ORUFI06G19460, ORUFI02G18690, ORUFI05G11150, ORUFI05G29500, ORUFI10G04440, ORUFI05G19880, ORUFI04G05500, ORUFI10G15430, ORUFI11G21140, EPlORUG00000003129, ORUFI08G10320,
ORUFI03G01140, EPlORUG00000001371, EPlORUG00000000282, ORUFI01G48310, ORUFI06G20150, ORUFI09G04900, EPlORUG00000001023, ORUFI01G01410, ORUFI08G23400, ORUFI06G14210, ORUFI12G06160, ORUFI08G07740, ORUFI10G09150, ORUFI01G23560, ORUFI12G18090, ORUFI11G00670, ORUFI02G19570, ORUFI11G17650, ORUFI01G45100, ORUFI01G28700, ORUFI01G38800, EPlORUG00000002994, EPlORUG00000000619, ORUFI01G29710, ORUFI05G14780,
ORUFI03G41940, ORUFI10G08880, ORUFI03G12420, ORUFI10G04310, ORUFI01G07880, ORUFI09G08550, ORUFI02G05310, ORUFI08G13980, ORUFI01G41150, ORUFI09G15220, ORUFI11G05050, ORUFI05G28220, ORUFI05G18990, ORUFI12G08300, ORUFI11G05240, ORUFI09G10530, ORUFI05G03370, ORUFI07G00760, ORUFI02G37190, ORUFI06G29060, ORUFI10G14150, ORUFI12G01890, ORUFI11G21250, ORUFI02G31990, ORUFI09G14900,
ORUFI03G00070, ORUFI10G16860, ORUFI03G38370, ORUFI09G17680, ORUFI08G20410, ORUFI06G08230, ORUFI09G16280, ORUFI04G19450, ORUFI12G14580, ORUFI10G02570, ORUFI12G05830, ORUFI02G07700, EPlORUG00000001130, ORUFI11G16010, ORUFI03G02620, ORUFI03G11020, ORUFI06G21130, ORUFI07G00410, ORUFI02G23100, ORUFI03G05020, ORUFI08G11470, ORUFI10G01020, ORUFI12G15580, ORUFI07G15150, ORUFI01G24630,
ORUFI02G20650, ORUFI05G24200, ORUFI05G21880, ORUFI06G04290, ORUFI02G37400, EPlORUG00000001612, ORUFI08G21730, ORUFI11G12200, ORUFI06G25030, ORUFI11G00800, ORUFI07G23440, ORUFI03G01710, ORUFI11G12090, ORUFI05G13370, ORUFI11G12020, ORUFI08G11340, ORUFI07G08890, EPlORUG00000002573, ORUFI01G10450, EPlORUG00000002612, ORUFI01G06140, ORUFI06G17730, ORUFI03G20020, ORUFI12G02020, ORUFI08G24290,
ORUFI04G25490, ORUFI02G25410, ORUFI09G08770, ORUFI06G11940, ORUFI01G03110, ORUFI02G12980, ORUFI05G26720, ORUFI01G46240, ORUFI07G18890, ORUFI10G16430, ORUFI10G07120, ORUFI07G11850, ORUFI02G00830, ORUFI09G01670, ORUFI02G32620, ORUFI01G38380, ORUFI04G21430, ORUFI08G00980, ORUFI07G27800, ORUFI01G25920, ORUFI05G21370, ORUFI01G02500, ORUFI03G34850, ORUFI12G05460, ORUFI05G08630,
ORUFI10G01450, EPlORUG00000002657, ORUFI02G39740, ORUFI08G02930, ORUFI01G36000, ORUFI05G07210, ORUFI12G22610, ORUFI08G23430, ORUFI11G19040, EPlORUG00000001307, ORUFI10G15590, EPlORUG00000001271, ORUFI07G08180, ORUFI01G32750, ORUFI02G11170, ORUFI03G31520, ORUFI02G19560, ORUFI04G17570, EPlORUG00000001578, ORUFI08G01050, ORUFI06G19640, ORUFI03G01560, ORUFI04G19760, ORUFI03G15490, EPlORUG00000003135,
ORUFI01G34150, ORUFI03G21170, ORUFI06G02740, ORUFI07G01490, ORUFI02G36310, ORUFI11G02520, ORUFI07G24550, EPlORUG00000000509, ORUFI08G11440, ORUFI01G20140, ORUFI02G21990, ORUFI10G13370, ORUFI11G22930, ORUFI08G20420, ORUFI11G07280, ORUFI01G08200, ORUFI04G01100, ORUFI02G02480, ORUFI02G17810, ORUFI02G21300, ORUFI03G35280, ORUFI07G07810, ORUFI09G03190, ORUFI01G40250, ORUFI07G02260,
ORUFI12G07940, ORUFI07G06690, ORUFI06G19950, EPlORUG00000000228, ORUFI01G12050, ORUFI02G25520, ORUFI07G08410, ORUFI11G01400, ORUFI12G06540, ORUFI12G01840, ORUFI01G32850, ORUFI08G01970, ORUFI02G36850, ORUFI05G05540, ORUFI11G13050, EPlORUG00000000202, ORUFI12G06580, ORUFI08G25100, ORUFI02G19670, ORUFI04G18260, ORUFI07G28320, ORUFI04G01470, EPlORUG00000001254, ORUFI10G02980, ORUFI03G34150,
EPlORUG00000001564, ORUFI09G15630, ORUFI10G20980, ORUFI02G15730, ORUFI04G06940, ORUFI04G16150, ORUFI03G37550, ORUFI08G01680, ORUFI06G06340, ORUFI10G11830, ORUFI05G18460, ORUFI11G08360, ORUFI01G46420, ORUFI06G10420, ORUFI02G39000, ORUFI08G04380, ORUFI05G17390, EPlORUG00000001598, ORUFI06G28780, ORUFI01G20120, ORUFI01G47310, ORUFI03G04450, ORUFI04G27900, ORUFI11G23760, EPlORUG00000000160,
ORUFI09G06570, ORUFI01G31590, ORUFI08G17390, ORUFI06G30210, ORUFI08G05410, EPlORUG00000002840, ORUFI07G28050, ORUFI03G40220, ORUFI03G25080, ORUFI05G13630, ORUFI04G07770, ORUFI06G19730, ORUFI03G02440, ORUFI01G36020, ORUFI08G17220, ORUFI06G08080, ORUFI08G01710, ORUFI09G04160, ORUFI09G16170, ORUFI09G03870, ORUFI03G14370, ORUFI04G24030, ORUFI02G11180, ORUFI09G05720, ORUFI10G16760,
ORUFI07G04560, ORUFI01G11240, ORUFI03G36570, ORUFI05G21010, ORUFI04G03630, ORUFI07G24120, ORUFI05G25800, ORUFI09G01520, EPlORUG00000002890, EPlORUG00000000441, ORUFI01G10900, ORUFI07G09100, ORUFI10G13520, ORUFI02G32900, ORUFI01G47500, ORUFI11G23100, ORUFI09G05250, ORUFI02G39640, ORUFI01G28300, ORUFI04G08950, ORUFI05G01630, ORUFI08G12780, ORUFI02G05740, ORUFI03G23810, ORUFI03G03780,
ORUFI05G11470, ORUFI08G25160, ORUFI01G45990, ORUFI10G09570, ORUFI06G25460, ORUFI11G19340, ORUFI02G29420, ORUFI09G07450, ORUFI06G14430, ORUFI05G21440, ORUFI12G16450, ORUFI11G03010, ORUFI05G27470, ORUFI04G32500, ORUFI04G13040, EPlORUG00000001012, ORUFI04G14150, ORUFI01G07930, ORUFI01G44670, ORUFI01G41580, ORUFI04G10870, ORUFI01G25770, ORUFI02G24890, ORUFI07G26300, ORUFI01G01710,
ORUFI03G40110, ORUFI03G09190, ORUFI05G25750, ORUFI01G04570, ORUFI06G08190, ORUFI06G28270, ORUFI12G01810, ORUFI10G12050, ORUFI01G28390, ORUFI07G04250, ORUFI03G11590, ORUFI02G40200, ORUFI11G09540, ORUFI10G06080, ORUFI02G02070, ORUFI07G16160, ORUFI11G12480, ORUFI02G33110, ORUFI09G17110, ORUFI06G10050, ORUFI01G07980, ORUFI06G01800, ORUFI04G11200, ORUFI08G08070, ORUFI02G23600,
ORUFI01G03180, ORUFI02G09040, ORUFI06G16850, ORUFI08G26230, ORUFI08G10380, ORUFI03G20060, EPlORUG00000000175, ORUFI02G22790, ORUFI02G26450, ORUFI07G14820, ORUFI05G23020, ORUFI03G28850, ORUFI01G14640, ORUFI05G28280, ORUFI05G29710, ORUFI02G10400, ORUFI02G19920, ORUFI06G06920, ORUFI06G18640, ORUFI06G03610, ORUFI04G27290, ORUFI03G02140, ORUFI12G06380, ORUFI02G17920, ORUFI04G26570,
ORUFI06G14330, ORUFI01G48810, ORUFI03G31920, ORUFI01G19950, ORUFI06G04100, EPlORUG00000003089, ORUFI05G15310, ORUFI02G33910, ORUFI01G05300, ORUFI07G21070, ORUFI11G01450, ORUFI10G02020, ORUFI07G28030, ORUFI02G26900, ORUFI06G07630, ORUFI01G24640, ORUFI02G07400, ORUFI06G23970, ORUFI01G30050, ORUFI01G18170, ORUFI04G10610, ORUFI12G14990, ORUFI01G25900, ORUFI11G20800, ORUFI02G02280,
ORUFI06G02940, ORUFI02G14030, ORUFI01G03730, ORUFI08G20430, ORUFI02G06740, ORUFI08G15270, ORUFI03G40190, ORUFI11G12340, EPlORUG00000001275, ORUFI04G18590, ORUFI11G00120, ORUFI12G18610, ORUFI06G03220, ORUFI12G16080, ORUFI09G09310, EPlORUG00000002707, ORUFI06G24320, ORUFI02G38630, ORUFI02G16020, EPlORUG00000002587, ORUFI06G09350, ORUFI03G40820, ORUFI07G16490, ORUFI02G07060, ORUFI12G10900,
ORUFI03G06700, ORUFI06G28740, ORUFI07G01430, ORUFI02G01040, ORUFI10G04850, ORUFI02G29890, ORUFI03G28840, ORUFI05G22390, ORUFI01G35940, ORUFI10G01000, ORUFI03G39660, EPlORUG00000000023, ORUFI09G19220, ORUFI01G47830, ORUFI10G06400, ORUFI10G02220, ORUFI03G32700, ORUFI07G11910, ORUFI02G38960, ORUFI04G29400, ORUFI04G02920, ORUFI06G28020, EPlORUG00000001471, ORUFI05G25090, ORUFI01G29240,
ORUFI05G08900, ORUFI01G30960, ORUFI08G01230, ORUFI01G07200, ORUFI07G19950, ORUFI12G19270, ORUFI05G02770, ORUFI09G01920, ORUFI03G39440, ORUFI05G05130, ORUFI01G43950, ORUFI08G16470, ORUFI02G14220, ORUFI04G17900, ORUFI06G18740, ORUFI10G16420, ORUFI10G14770, ORUFI03G08670, ORUFI11G00840, ORUFI03G39130, ORUFI01G14480, ORUFI06G02610, ORUFI05G11750, ORUFI06G17880, ORUFI05G30200,
ORUFI04G03380, ORUFI03G40800, EPlORUG00000001368, ORUFI07G06290, ORUFI05G26230, ORUFI12G14710, EPlORUG00000001577, ORUFI07G06400, EPlORUG00000001288, ORUFI06G19540, ORUFI02G09210, ORUFI04G19410, ORUFI10G14370, ORUFI06G11960, ORUFI02G24260, EPlORUG00000003006, ORUFI03G11740, ORUFI02G00760, ORUFI04G00780, ORUFI10G09960, ORUFI01G03030, ORUFI11G23550, ORUFI06G06640, ORUFI12G19040, ORUFI01G36900,
EPlORUG00000000428, ORUFI10G09390, ORUFI08G17300, ORUFI08G05110, ORUFI07G08380, ORUFI12G18130, ORUFI07G11080, ORUFI08G15410, ORUFI01G18830, ORUFI04G23200, ORUFI03G38610, ORUFI12G16070, ORUFI09G14010, ORUFI07G04410, ORUFI10G13330, ORUFI07G26960, ORUFI04G27870, ORUFI08G12370, EPlORUG00000002803, ORUFI07G17710, ORUFI02G07890, ORUFI03G35880, ORUFI01G25650, ORUFI04G15050, ORUFI08G00290,
ORUFI04G15710, ORUFI02G13370, ORUFI03G05380, ORUFI06G03680, ORUFI02G39660, ORUFI01G25610, ORUFI01G18280, ORUFI07G10410, ORUFI05G16760, ORUFI02G32330, ORUFI10G02100, ORUFI09G11210, ORUFI02G04810, ORUFI07G21250, ORUFI11G16280, ORUFI03G18970, ORUFI04G08390, ORUFI11G08120, ORUFI06G01620, ORUFI09G07330, ORUFI04G14210, ORUFI09G17230, ORUFI01G24850, ORUFI02G06180, ORUFI12G04380,
ORUFI06G14630, ORUFI04G08600, ORUFI01G39600, ORUFI03G37490, ORUFI05G02090, ORUFI03G28200, ORUFI09G07370, ORUFI03G06160, ORUFI12G13070, ORUFI05G24260, ORUFI05G00330, EPlORUG00000002706, ORUFI02G22140, ORUFI10G10390, ORUFI02G36080, ORUFI05G14570, ORUFI04G13310, ORUFI03G40900, ORUFI08G22470, ORUFI01G47960, ORUFI05G16390, ORUFI02G22550, ORUFI09G19330, ORUFI04G26590, EPlORUG00000001337,
ORUFI01G00090, ORUFI06G03460, ORUFI02G04980, ORUFI05G24380, ORUFI04G02160, ORUFI05G00270, ORUFI06G00470, ORUFI11G25710, ORUFI12G01860, ORUFI07G00160, ORUFI06G21860, ORUFI02G22330, ORUFI02G00670, ORUFI04G08890, ORUFI06G24050, EPlORUG00000002967, ORUFI01G16780, ORUFI10G02640, ORUFI01G12000, ORUFI08G00150, ORUFI02G16240, ORUFI03G13300, ORUFI04G22040, ORUFI09G00520, ORUFI09G10700,
ORUFI01G10490, ORUFI03G11350, ORUFI05G20650, ORUFI11G09530, ORUFI10G01340, ORUFI05G02690, ORUFI11G13930, ORUFI07G09790, ORUFI12G16270, ORUFI04G00280, ORUFI01G09960, ORUFI08G18840, ORUFI07G03090, ORUFI04G23090, ORUFI03G32740, ORUFI04G03750, ORUFI08G04730, ORUFI08G06860, ORUFI03G29050, ORUFI04G27700, ORUFI04G31980, ORUFI05G02940, ORUFI06G10500, ORUFI08G25000, ORUFI12G19210,
ORUFI01G26820, ORUFI04G04270, ORUFI07G27850, ORUFI04G23360, ORUFI05G08860, ORUFI04G31990, ORUFI10G14740, ORUFI07G16190, EPlORUG00000002378, ORUFI03G37970, ORUFI09G17990, ORUFI02G28260, ORUFI01G02780, ORUFI02G07560, ORUFI01G12290, EPlORUG00000001340, ORUFI05G05550, ORUFI01G44920, ORUFI08G26300, ORUFI02G16760, EPlORUG00000000018, ORUFI10G05890, ORUFI12G21610, EPlORUG00000002428, ORUFI01G11260,
ORUFI05G05250, ORUFI06G23420, ORUFI03G34000, ORUFI02G40270, ORUFI02G36430, ORUFI03G30440, ORUFI02G20110, ORUFI04G06010, ORUFI03G38170, ORUFI10G08490, ORUFI04G13190, ORUFI03G27840, ORUFI05G03870, ORUFI12G11220, ORUFI01G24990, ORUFI09G18180, ORUFI06G01630, ORUFI01G23430, ORUFI04G18370, ORUFI06G15660, ORUFI01G01940, ORUFI03G03790, ORUFI01G10130, ORUFI01G23240, ORUFI07G17230,
ORUFI06G21210, EPlORUG00000000685, ORUFI03G02180, ORUFI08G05590, ORUFI06G23570, ORUFI09G19240, ORUFI11G14280, ORUFI04G24990, ORUFI06G06950, ORUFI02G12500, ORUFI05G15510, ORUFI03G06510, ORUFI11G12920, ORUFI06G02650, ORUFI05G27750, ORUFI04G16790, ORUFI07G23720, ORUFI02G26200, ORUFI06G22330, ORUFI06G29540, ORUFI11G06270, ORUFI02G22100, ORUFI11G21200, ORUFI03G39970, ORUFI01G16770,
ORUFI09G08840, ORUFI12G19030, ORUFI02G22600, ORUFI04G17740, ORUFI01G01720, ORUFI03G30890, ORUFI11G06000, ORUFI05G26870, ORUFI03G17190, ORUFI07G25840, ORUFI01G15440, EPlORUG00000002883, ORUFI06G01060, ORUFI03G32640, ORUFI01G08990, ORUFI11G01830, ORUFI11G11460, ORUFI01G02210, ORUFI10G17410, ORUFI02G24980, ORUFI03G05740, ORUFI05G02860, ORUFI05G21120, ORUFI05G11490, ORUFI06G26080,
ORUFI09G12990, ORUFI05G01680, ORUFI01G05240, ORUFI07G17700, ORUFI02G06750, ORUFI06G20760, ORUFI03G00850, ORUFI05G02370, ORUFI03G31400, ORUFI03G05090, ORUFI07G24860, ORUFI01G45630, ORUFI11G17420, ORUFI02G07460, ORUFI07G04210, ORUFI11G01520, ORUFI07G06670, ORUFI12G10520, ORUFI03G17060, ORUFI02G27260, ORUFI08G16060, ORUFI11G02830, ORUFI08G11390, ORUFI12G04930, ORUFI11G00450,
ORUFI01G22110, ORUFI02G40210, ORUFI03G38360, ORUFI02G28960, ORUFI06G29700, ORUFI12G01570, ORUFI05G22460, ORUFI11G08930, ORUFI09G17390, ORUFI08G21430, ORUFI01G06210, ORUFI01G07490, ORUFI05G11740, ORUFI04G00450, ORUFI07G01480, ORUFI05G13400, ORUFI06G27430, ORUFI04G24820, ORUFI10G00220, ORUFI12G04800, ORUFI03G36880, ORUFI09G06650, ORUFI01G43130, ORUFI01G00520, ORUFI01G32170,
ORUFI08G11350, ORUFI03G29670, ORUFI07G06600, ORUFI11G17850, ORUFI08G14260, ORUFI04G26970, ORUFI03G08170, ORUFI03G18080, ORUFI10G05850, ORUFI12G00860, ORUFI08G01430, ORUFI06G04130, ORUFI07G13460, ORUFI05G25120, ORUFI05G26150, ORUFI07G07950, ORUFI05G09530, ORUFI06G08680, ORUFI08G24820, ORUFI11G24070, ORUFI08G10080, ORUFI08G05490, EPlORUG00000001886, ORUFI10G00490, ORUFI01G21110,
ORUFI03G38010, ORUFI05G07750, ORUFI06G08890, ORUFI03G43100, ORUFI03G12590, ORUFI05G28480, ORUFI04G32150, ORUFI03G33230, EPlORUG00000001737, ORUFI08G03740, ORUFI11G17470, EPlORUG00000002894, ORUFI08G01020, ORUFI03G35030, ORUFI01G48740, ORUFI11G02640, ORUFI04G24320, ORUFI11G11840, ORUFI11G12820, ORUFI07G02190, ORUFI01G13720, ORUFI06G16240, ORUFI12G02960, ORUFI10G15460, ORUFI03G40700,
ORUFI12G22360, ORUFI12G17020, ORUFI07G27390, ORUFI08G21970, ORUFI01G46980, ORUFI05G26810, ORUFI03G35200, ORUFI09G06490, ORUFI03G28860, EPlORUG00000000060, ORUFI06G25290, ORUFI05G18390, ORUFI03G28890, ORUFI08G22940, ORUFI11G16250, ORUFI10G12220, ORUFI03G07220, ORUFI06G17770, ORUFI01G18940, ORUFI03G31970, ORUFI03G21420, ORUFI07G19260, ORUFI11G18040, ORUFI12G05300, ORUFI04G23920,
ORUFI12G09470, ORUFI03G33140, ORUFI07G04550, ORUFI01G40760, ORUFI11G08590, ORUFI04G23730, ORUFI02G09600, ORUFI02G10600, ORUFI09G00740, ORUFI06G27330, EPlORUG00000002761, ORUFI02G07500, ORUFI03G07680, ORUFI08G25040, ORUFI03G08490, ORUFI03G33650, ORUFI07G17560, ORUFI01G38420, ORUFI09G17620, ORUFI01G36030, ORUFI03G03660, ORUFI03G35380, ORUFI04G10930, EPlORUG00000001795, ORUFI07G18270,
ORUFI03G12610, ORUFI07G15010, ORUFI11G15040, ORUFI12G19680, ORUFI12G09640, ORUFI01G17230, ORUFI11G01090, ORUFI11G00180, ORUFI04G25130, ORUFI08G24070, ORUFI03G36750, ORUFI12G19260, ORUFI01G30840, ORUFI04G07780, ORUFI11G01200, ORUFI05G05190, ORUFI03G32290, ORUFI07G08540, ORUFI04G18520, ORUFI03G07760, ORUFI05G25100, ORUFI07G09080, ORUFI06G00740, ORUFI05G06240, ORUFI04G05490,
ORUFI03G31060, ORUFI05G04580, ORUFI08G19770, ORUFI05G14600, ORUFI06G02720, ORUFI02G03420, ORUFI04G15260, ORUFI10G14600, ORUFI08G04610, ORUFI08G09320, ORUFI07G04650, ORUFI04G03100, ORUFI02G17990, EPlORUG00000001535, ORUFI01G47880, ORUFI01G47610, ORUFI08G03950, ORUFI12G06590, ORUFI10G11660, ORUFI12G08780, ORUFI03G08110, ORUFI03G43700, ORUFI08G00560, ORUFI01G42340, ORUFI11G08340,
ORUFI12G17440, ORUFI01G38550, ORUFI03G09860, ORUFI11G16390, ORUFI11G23470, ORUFI12G11430, ORUFI05G28860, ORUFI02G06480, ORUFI05G03270, EPlORUG00000002709, ORUFI07G11140, ORUFI10G16280, ORUFI08G15920, ORUFI07G13020, ORUFI09G07320, ORUFI02G33730, ORUFI02G24710, ORUFI07G04140, ORUFI08G16900, ORUFI08G19730, ORUFI06G04730, EPlORUG00000002712, ORUFI06G18940, ORUFI05G04060, ORUFI06G01170,
ORUFI04G29130, ORUFI03G39540, ORUFI05G12070, ORUFI01G16450, ORUFI09G02270, ORUFI05G28620, ORUFI03G16220, ORUFI09G11430, ORUFI11G24080, ORUFI10G15110, ORUFI03G15720, ORUFI09G02490, ORUFI01G09410, ORUFI05G09360, ORUFI08G03830, ORUFI05G09120, ORUFI03G22970, ORUFI01G41500, ORUFI05G00810, ORUFI01G44370, ORUFI08G12920, ORUFI05G27240, ORUFI05G20430, ORUFI12G20220, ORUFI02G39260,
ORUFI07G15960, ORUFI03G35510, ORUFI12G08400, ORUFI12G13110, ORUFI12G15760, ORUFI04G23030, ORUFI12G04620, ORUFI03G26060, ORUFI02G12910, ORUFI06G00580, ORUFI03G39380, ORUFI01G29760, ORUFI03G06400, EPlORUG00000003041, ORUFI06G00940, ORUFI07G23130, ORUFI03G03590, ORUFI10G11530, ORUFI01G05090, ORUFI04G12210, ORUFI12G12940, ORUFI02G40070, ORUFI01G49370, ORUFI02G13730, ORUFI12G05870,
ORUFI05G22140, ORUFI08G06660, ORUFI07G26670, ORUFI01G26190, ORUFI10G02440, ORUFI10G15600, ORUFI08G07970, ORUFI05G14770, ORUFI04G16380, ORUFI05G04770, ORUFI11G23220, ORUFI01G29850, ORUFI08G05030, ORUFI03G38900, ORUFI06G03790, ORUFI01G17680, EPlORUG00000001318, ORUFI02G14910, ORUFI02G18120, ORUFI04G02740, ORUFI12G05080, ORUFI07G22650, ORUFI01G08680, EPlORUG00000002064, ORUFI12G22090,
ORUFI12G04390, EPlORUG00000001551, ORUFI06G00130, ORUFI09G05790, ORUFI03G12480, ORUFI03G03170, ORUFI06G29350, ORUFI05G06440, ORUFI02G18000, ORUFI03G28750, ORUFI01G47300, ORUFI10G13590, ORUFI04G30570, ORUFI04G03270, ORUFI11G11320, ORUFI01G43550, ORUFI04G01490, ORUFI05G05480, ORUFI09G19230, ORUFI07G13480, ORUFI04G20380, ORUFI12G07670, ORUFI02G16260, ORUFI03G39490, ORUFI07G17820,
ORUFI10G07680, ORUFI04G27680, ORUFI11G11440, ORUFI02G04830, ORUFI12G04010, ORUFI09G18540, ORUFI06G29920, ORUFI02G01420, ORUFI03G12950, ORUFI01G20560, ORUFI07G21520, ORUFI05G05740, ORUFI07G18840, ORUFI04G26510, ORUFI02G00540, ORUFI05G09130, ORUFI01G29910, ORUFI02G15160, ORUFI05G14540, ORUFI01G23530, ORUFI12G09320, ORUFI01G12020, ORUFI04G17180, ORUFI01G24590, ORUFI11G03490,
ORUFI12G02150, ORUFI08G25990, ORUFI02G35150, ORUFI11G01950, ORUFI03G16440, ORUFI06G27580, ORUFI09G19860, ORUFI05G11120, EPlORUG00000000746, ORUFI03G04060, ORUFI12G02170, ORUFI11G14320, ORUFI09G11310, ORUFI07G27540, ORUFI03G38520, ORUFI06G28260, ORUFI04G20260, ORUFI04G20020, ORUFI01G47040, ORUFI10G13260, ORUFI03G26290, ORUFI06G20440, ORUFI02G07040, ORUFI02G26240, ORUFI05G02950,
EPlORUG00000002986, ORUFI01G23340, EPlORUG00000000226, ORUFI04G03490, ORUFI12G22600, ORUFI10G12940, ORUFI04G22310, ORUFI05G16980, EPlORUG00000002644, ORUFI06G00340, ORUFI12G11710, ORUFI01G32830, ORUFI02G16310, ORUFI06G06470, ORUFI05G27010, ORUFI02G13120, ORUFI03G02700, ORUFI07G02090, ORUFI01G14750, ORUFI07G05660, ORUFI07G01050, ORUFI11G08640, ORUFI01G40290, ORUFI09G13810, ORUFI01G10160,
ORUFI12G22640, ORUFI09G20490, ORUFI08G22780, EPlORUG00000002635, ORUFI01G12160, ORUFI04G20570, EPlORUG00000001792, ORUFI01G13620, ORUFI10G03110, ORUFI09G07140, ORUFI09G10720, ORUFI03G29270, ORUFI12G13590, ORUFI01G31750, ORUFI07G26230, ORUFI04G05120, ORUFI02G37610, ORUFI07G26730, ORUFI08G09680, ORUFI04G11960, ORUFI08G22800, ORUFI10G07840, ORUFI04G16870, ORUFI01G30860, ORUFI12G05680,
ORUFI12G10620, ORUFI01G13670, ORUFI01G25930, ORUFI04G22850, EPlORUG00000000713, ORUFI01G07440, ORUFI06G13330, ORUFI01G03710, ORUFI02G33010, ORUFI04G07710, ORUFI11G25800, ORUFI06G12480, ORUFI08G22520, ORUFI06G10570, ORUFI02G36190, ORUFI03G10190, ORUFI09G03890, ORUFI01G45940, ORUFI01G14780, ORUFI03G33030, ORUFI11G14720, ORUFI03G35390, EPlORUG00000001131, ORUFI10G09800, EPlORUG00000003139,
ORUFI07G01190, ORUFI03G40560, ORUFI11G21100, ORUFI01G26020, ORUFI05G06620, ORUFI03G35680, ORUFI08G26110, ORUFI01G24340, ORUFI03G23860, ORUFI01G42320, ORUFI02G25190, ORUFI02G24450, ORUFI01G12330, ORUFI01G48500, ORUFI04G17150, ORUFI04G09780, ORUFI09G20360, ORUFI03G16980, ORUFI09G02240, ORUFI03G33690, EPlORUG00000002386, ORUFI03G27930, ORUFI08G05990, ORUFI02G34060, ORUFI07G04620,
ORUFI03G00040, ORUFI01G41110, ORUFI09G15500, ORUFI01G04800, ORUFI02G38070, ORUFI01G38950, ORUFI08G20560, ORUFI03G10680, EPlORUG00000001609, ORUFI03G35960, ORUFI03G04100, ORUFI09G17030, ORUFI01G18540, ORUFI10G13600, ORUFI11G15630, ORUFI05G02570, ORUFI03G33430, ORUFI01G00960, ORUFI06G26280, ORUFI09G17180, ORUFI06G22030, ORUFI08G14070, ORUFI01G38540, ORUFI02G06970, ORUFI02G34210,
ORUFI02G17450, EPlORUG00000001811, ORUFI02G18990, ORUFI12G05210, ORUFI12G22450, ORUFI09G15260, ORUFI01G08920, ORUFI08G08910, ORUFI03G12030, ORUFI08G14540, ORUFI07G04610, ORUFI08G16400, ORUFI10G19010, ORUFI12G01070, ORUFI02G09330, ORUFI06G30250, EPlORUG00000000943, ORUFI08G04990, ORUFI12G06490, ORUFI11G09670, ORUFI02G32070, ORUFI09G03920, ORUFI09G00030, ORUFI01G44290, ORUFI11G17400,
ORUFI08G03450, ORUFI12G06270, ORUFI03G03710, ORUFI01G31640, ORUFI02G07410, ORUFI06G29220, ORUFI10G00250, ORUFI11G23110, EPlORUG00000002839, ORUFI02G08320, ORUFI10G14780, ORUFI05G03230, ORUFI08G18040, EPlORUG00000002737, ORUFI04G02950, ORUFI10G01430, ORUFI06G06170, ORUFI08G11000, ORUFI01G47950, EPlORUG00000001537, EPlORUG00000000790, ORUFI05G15190, ORUFI03G04190, ORUFI12G11560, ORUFI09G06950,
ORUFI12G04790, ORUFI05G17860, ORUFI11G02230, ORUFI06G21110, ORUFI01G34660, EPlORUG00000001676, ORUFI02G35350, EPlORUG00000000163, ORUFI03G16870, ORUFI08G21380, ORUFI01G24770, ORUFI04G14310, ORUFI07G15630, ORUFI01G48180, ORUFI02G26860, ORUFI08G05460, ORUFI08G22810, ORUFI02G00230, EPlORUG00000000863, ORUFI11G24850, ORUFI07G01750, ORUFI06G05450, ORUFI12G20850, ORUFI03G05030, ORUFI09G14150,
ORUFI04G16420, ORUFI02G05620, ORUFI12G13770, ORUFI02G30470, ORUFI03G19060, ORUFI09G14360, ORUFI09G20780, ORUFI09G05460, ORUFI06G22620, ORUFI03G12790, EPlORUG00000002469, ORUFI08G25890, ORUFI05G26140, EPlORUG00000002430, ORUFI04G06600, ORUFI01G25280, ORUFI04G06430, ORUFI02G08950, ORUFI03G19690, ORUFI03G38870, ORUFI05G20700, ORUFI07G17990, ORUFI01G39780, ORUFI04G19920, ORUFI01G48620,
ORUFI05G16210, EPlORUG00000001435, ORUFI04G23770, ORUFI03G07890, ORUFI07G14060, ORUFI04G23320, ORUFI05G29030, ORUFI10G02090, ORUFI02G01520, ORUFI07G03580, ORUFI10G01780, ORUFI12G19560, ORUFI05G24290, ORUFI03G16880, ORUFI02G24020, ORUFI08G13310, ORUFI03G12280, ORUFI11G01840, ORUFI07G16740, ORUFI03G20650, ORUFI05G08190, ORUFI01G36040, ORUFI07G08270, ORUFI11G10760, ORUFI07G03080,
ORUFI03G17480, ORUFI08G19460, ORUFI02G20500, ORUFI06G00570, ORUFI06G12880, ORUFI10G03750, ORUFI10G14440, EPlORUG00000001273, ORUFI05G04600, ORUFI05G10650, ORUFI02G08240, ORUFI06G19110, ORUFI02G34320, EPlORUG00000000568, ORUFI03G28740, ORUFI03G18790, ORUFI09G15100, ORUFI08G07610, ORUFI06G07080, ORUFI05G23990, ORUFI10G00080, ORUFI06G08950, ORUFI02G29720, ORUFI12G09100, ORUFI10G20640,
ORUFI07G04240, ORUFI03G01870, ORUFI04G20580, ORUFI11G18490, ORUFI11G24410, ORUFI04G03300, ORUFI01G24040, ORUFI09G04320, EPlORUG00000000088, ORUFI07G14520, EPlORUG00000000888, ORUFI06G22490, EPlORUG00000000049, ORUFI08G00700, ORUFI07G25390, ORUFI03G09090, ORUFI07G00080, ORUFI04G13480, ORUFI04G14560, EPlORUG00000002374, ORUFI07G14170, ORUFI06G08200, ORUFI03G12500, ORUFI02G31660, ORUFI03G06300,
ORUFI06G01470, ORUFI11G08530, ORUFI12G06410, ORUFI10G01200, ORUFI05G13360, ORUFI11G08510, ORUFI01G40090, ORUFI02G22090, ORUFI01G01680, ORUFI01G16660, ORUFI01G13120, ORUFI01G16200, ORUFI09G19040, ORUFI03G30110, ORUFI01G30870, ORUFI01G05530, EPlORUG00000001186, ORUFI05G14860, ORUFI02G20430, ORUFI04G11440, ORUFI05G24830, ORUFI12G08720, ORUFI02G07710, ORUFI11G19080, ORUFI04G22700,
ORUFI12G15530, ORUFI08G24190, ORUFI03G02370, ORUFI08G26290, ORUFI03G18090, ORUFI06G03100, ORUFI07G18160, ORUFI05G00480, ORUFI09G08420, ORUFI06G11460, ORUFI08G21170, ORUFI12G03060, EPlORUG00000003014, ORUFI10G02340, ORUFI07G20520, ORUFI08G14090, ORUFI04G29870, ORUFI12G02740, ORUFI08G10930, ORUFI06G23510, ORUFI03G26990, ORUFI07G18900, ORUFI07G15180, ORUFI03G07660, ORUFI03G24260,
ORUFI03G28490, ORUFI03G23690, ORUFI01G23670, ORUFI06G24730, ORUFI03G08910, ORUFI01G40140, ORUFI11G21550, ORUFI03G41800, ORUFI09G13190, ORUFI12G09770, ORUFI07G25920, ORUFI12G21550, ORUFI02G30120, ORUFI01G19400, ORUFI02G01830, ORUFI05G04160, ORUFI02G03160, ORUFI01G32200, EPlORUG00000000238, ORUFI09G00130, ORUFI02G38260, ORUFI06G29160, ORUFI07G19460, ORUFI02G06040, ORUFI06G18070,
ORUFI06G25780, ORUFI01G02830, ORUFI03G01050, ORUFI10G11820, ORUFI12G10860, ORUFI03G35090, EPlORUG00000003152, ORUFI01G09630, ORUFI01G41300, ORUFI03G38110, ORUFI01G22530, ORUFI07G06320, ORUFI02G10330, EPlORUG00000003084, ORUFI08G09940, ORUFI03G37340, EPlORUG00000001699, ORUFI05G24210, ORUFI01G28280, ORUFI10G09850, ORUFI03G42790, ORUFI01G46370, ORUFI07G04860, ORUFI11G01320, ORUFI12G12700,
ORUFI10G09730, ORUFI04G27970, ORUFI06G20460, ORUFI12G10180, ORUFI02G33620, ORUFI03G43340, ORUFI02G37770, ORUFI07G17140, EPlORUG00000001204, ORUFI02G18660, ORUFI01G11590, ORUFI01G09220, ORUFI06G27830, ORUFI02G39060, ORUFI12G16140, ORUFI10G06990, ORUFI08G07620, ORUFI05G05120, ORUFI03G06090, ORUFI01G23210, ORUFI05G27690, ORUFI12G17180, ORUFI06G00070, ORUFI02G18070, ORUFI01G03430,
ORUFI02G18220, ORUFI07G19930, ORUFI12G00020, ORUFI05G14880, ORUFI02G37840, ORUFI03G43250, ORUFI06G19300, EPlORUG00000002825, ORUFI03G39730, ORUFI01G04310, ORUFI11G13130, ORUFI06G21530, ORUFI04G15990, ORUFI12G07040, ORUFI02G28540, ORUFI04G29350, ORUFI09G01080, ORUFI12G03150, ORUFI02G13930, ORUFI01G28500, ORUFI05G10160, ORUFI06G29530, ORUFI10G01480, ORUFI02G14640, ORUFI02G06260,
ORUFI02G03820, ORUFI10G00660, ORUFI10G17790, ORUFI07G13360, EPlORUG00000001033, ORUFI12G10690, ORUFI04G23410, ORUFI11G17330, ORUFI04G13980, ORUFI11G03610, ORUFI03G19960, ORUFI05G08250, ORUFI02G03930, ORUFI01G02770, ORUFI05G05760, ORUFI06G28090, ORUFI11G18800, ORUFI04G28840, ORUFI09G18820, ORUFI06G27000, ORUFI09G06940, ORUFI10G13320, ORUFI04G15320, ORUFI05G01030, EPlORUG00000000477
